One subsystem of EMBL GEMs Selenihalanaerobacter shriftii ATCC BAA 73, a genome-scale metabolic model of Selenihalanaerobacter shriftii ATCC BAA 73: 103 reactions and 77 genes.
The model file names no subsystems; reactions are grouped by the subsystem or pathway that their identifiers have in BiGG, VMH, KEGG or MetaCyc, so a group may be only a fragment of its pathway.

1. 4-amino-4-deoxychorismate synthase, EC 2.6.1.85
   Chorismate + L-Glutamine → 4-amino-4-deoxychorismate + L-Glutamate  (cytosol)
   Genes: WP_078810336.1 and WP_078810337.1

2. 4-aminobenzoate synthase, EC 4.1.3.38
   4-amino-4-deoxychorismate → 4-Aminobenzoate + H+ + Pyruvate  (cytosol)
   Genes: WP_078811007.1

3. Dihydropteroate synthase, EC 2.5.1.15
   4-Aminobenzoate + 6-hydroxymethyl-dihydropterin pyrophosphate → Dihydropteroate + Diphosphate  (cytosol)
   Genes: WP_078810507.1

4. Dihydrofolate synthase, EC 6.3.2.17
   ATP + Dihydropteroate + L-Glutamate → ADP + 7,8-Dihydrofolate + H+ + Phosphate  (cytosol)
   Genes: WP_078809977.1 or WP_078810507.1

5. Dihydrofolate reductase, EC 1.5.1.3
   7,8-Dihydrofolate + H+ + NADPH ⇌ NADP+ + 5,6,7,8-Tetrahydrofolate  (cytosol)

6. 1-deoxy-D-xylulose 5-phosphate synthase, EC 2.2.1.7
   Glyceraldehyde 3-phosphate + H+ + Pyruvate → CO2 + 1-deoxy-D-xylulose 5-phosphate  (cytosol)
   Genes: WP_078810442.1

7. 1-deoxy-D-xylulose reductoisomerase, EC 1.1.1.267
   1-deoxy-D-xylulose 5-phosphate + H+ + NADPH → 2-C-methyl-D-erythritol 4-phosphate + NADP+  (cytosol)
   Genes: WP_078809928.1

8. 2-C-methyl-D-erythritol 4-phosphate cytidylyltransferase, EC 2.7.7.60
   2-C-methyl-D-erythritol 4-phosphate + CTP + H+ → 4-(cytidine 5'-diphospho)-2-C-methyl-D-erythritol + Diphosphate  (cytosol)
   Genes: WP_078810939.1

9. 4-(cytidine 5'-diphospho)-2-C-methyl-D-erythritol kinase, EC 2.7.1.148
   4-(cytidine 5'-diphospho)-2-C-methyl-D-erythritol + ATP → 2-phospho-4-(cytidine 5'-diphospho)-2-C-methyl-D-erythritol + ADP + H+  (cytosol)
   Genes: WP_078810169.1

10. 2-C-methyl-D-erythritol 2,4-cyclodiphosphate synthase, EC 4.6.1.12
   2-phospho-4-(cytidine 5'-diphospho)-2-C-methyl-D-erythritol → 2-C-methyl-D-erythritol 2,4-cyclodiphosphate + CMP  (cytosol)
   Genes: WP_078810940.1

11. 2C-methyl-D-erythritol 2,4 cyclodiphosphate dehydratase
   2-C-methyl-D-erythritol 2,4-cyclodiphosphate + NADH → 1-hydroxy-2-methyl-2-(E)-butenyl 4-diphosphate + H2O + NAD+  (cytosol)
   Genes: WP_078809932.1

12. 1-hydroxy-2-methyl-2-(E)-butenyl 4-diphosphate reductase (dmpp), EC 1.17.1.2
   H+ + 1-hydroxy-2-methyl-2-(E)-butenyl 4-diphosphate + NADH → Dimethylallyl diphosphate + H2O + NAD+  (cytosol)
   Genes: WP_078809682.1

13. Dimethylallyltranstransferase, EC 2.5.1.1
   Dimethylallyl diphosphate + Isopentenyl diphosphate → Geranyl diphosphate + Diphosphate  (cytosol)
   Genes: WP_078809956.1 or WP_078810444.1

14. Geranyltranstransferase, EC 2.5.1.10
   Geranyl diphosphate + Isopentenyl diphosphate → Farnesyl diphosphate + Diphosphate  (cytosol)
   Genes: WP_078809956.1 or WP_078810444.1

15. Octaprenyl pyrophosphate synthase, EC 2.5.1.90
   Farnesyl diphosphate + 5 Isopentenyl diphosphate → All-trans-Octaprenyl diphosphate + 5 Diphosphate  (cytosol)
   Genes: WP_078809956.1

16. 1,4-dihydroxy-2-naphthoate octaprenyltransferase, EC 2.5.1.74
   1,4-Dihydroxy-2-naphthoate + H+ + All-trans-Octaprenyl diphosphate → 2-Demethylmenaquinol 8 + CO2 + Diphosphate  (cytosol)
   Genes: WP_078809990.1 and WP_078809999.1

17. S-adenosylmethione:2-demthylmenaquinole methyltransferase (menaquinone 8), EC 2.1.1.163
   2-Demethylmenaquinol 8 + S-Adenosyl-L-methionine → S-Adenosyl-L-homocysteine + H+ + Menaquinol 8  (cytosol)
   Genes: WP_078809957.1

18. Undecaprenyl diphosphate synthase, EC 2.5.1, 2.5.1.31, 2.5.1.
   Farnesyl diphosphate + 8 Isopentenyl diphosphate → 8 Diphosphate + Undecaprenyl diphosphate  (cytosol)
   Genes: WP_078809233.1 or WP_078809925.1

19. 1-hydroxy-2-methyl-2-(E)-butenyl 4-diphosphate reductase (ipdp), EC 1.17.1.2
   H+ + 1-hydroxy-2-methyl-2-(E)-butenyl 4-diphosphate + NADH → H2O + Isopentenyl diphosphate + NAD+  (cytosol)
   Genes: WP_078809682.1

20. Pyridoxine 5'-phosphate synthase
   1-deoxy-D-xylulose 5-phosphate + NAD+ + O-Phospho-4-hydroxy-L-threonine → CO2 + H+ + 2 H2O + NADH + Pyridoxine 5'-phosphate + Phosphate  (cytosol)
   Genes: WP_078810659.1

21. Pyridoxine 5-phosphate phosphatase, EC 3.1.3.74
   H2O + Pyridoxine 5'-phosphate → Phosphate + Pyridoxine  (cytosol)
   Genes: WP_078809294.1

22. Thiazole phosphate synthesis
   ATP + L-Cysteine + 1-deoxy-D-xylulose 5-phosphate + L-Tyrosine → 4-Methyl-5-(2-phosphoethyl)-thiazole + L-Alanine + AMP + CO2 + H+ + H2O + Diphosphate + 4-Hydroxy-benzyl alcohol  (cytosol)
   Genes: WP_078809574.1 or WP_078810072.1

23. Thiamine-phosphate diphosphorylase, EC 2.5.1.3
   2-Methyl-4-amino-5-hydroxymethylpyrimidine diphosphate + 4-Methyl-5-(2-phosphoethyl)-thiazole + H+ → Diphosphate + Thiamin monophosphate  (cytosol)
   Genes: WP_078809602.1 or WP_078811209.1

24. Thiamine-phosphate kinase, EC 2.7.4.16
   ATP + Thiamin monophosphate → ADP + Thiamine diphosphate  (cytosol)

25. Thiazole phosphate synthesis
   ATP + Dehydroglycine + 1-deoxy-D-xylulose 5-phosphate + H+ + IscS with bound sulfur + NADPH → 4-Methyl-5-(2-phosphoethyl)-thiazole + AMP + CO2 + 2 H2O + IscS sulfur acceptor protein + NADP+ + Diphosphate  (cytosol)

26. ISC Cysteine desulfuration
   L-Cysteine + IscS sulfur acceptor protein → L-Alanine + IscS with bound sulfur  (cytosol)
   Genes: WP_078810135.1

27. ISC [2Fe-2S] regeneration
   [2Fe-1S] desulfurated iron-sulfur cluster + IscS with bound sulfur + IscU scaffold protein → 4 H+ + IscS sulfur acceptor protein + IscU with bound [2Fe-2S] cluster  (cytosol)
   Genes: WP_078810135.1 and WP_078810136.1

28. ISC [2Fe-2S] Transfer
   4 H+ + IscU with bound [2Fe-2S] cluster → [2Fe-2S] iron-sulfur cluster + IscU scaffold protein  (cytosol)
   Genes: WP_078810135.1 and WP_078810136.1

29. Biotin synthase
   [2Fe-2S] iron-sulfur cluster + S-Adenosyl-L-methionine + Dethiobiotin → [2Fe-1S] desulfurated iron-sulfur cluster + Biotin + 5'-Deoxyadenosine + H+ + L-Methionine  (cytosol)
   Genes: WP_078808860.1

30. Biotin synthase, EC 2.8.1.6
   Dethiobiotin + 2 Sulfur ⇌ Biotin + Hydrogen sulfide  (cytosol)
   Genes: WP_078810304.1

31. 5'-deoxyadenosine nuclosidase
   5'-Deoxyadenosine + H2O → 5'-deoxyribose + Adenine  (cytosol)

32. MoaD sulfuration (nadh, assumed)
   IscS with bound sulfur + MoaD Protein with bound AMP + NADH → AMP + IscS sulfur acceptor protein + MoaD Protein with thiocarboxylate + NAD+  (cytosol)

33. Molybdopterin synthase
   Cyclic pyranopterin monophosphate + Cu2+ + 2 MoaD Protein with thiocarboxylate → 5 H+ + 2 MoaD Protein with carboxylate + Molybdopterin  (cytosol)

34. Molybdopterin synthase sulfurylase
   ATP + H+ + MoaD Protein with carboxylate → MoaD Protein with bound AMP + Diphosphate  (cytosol)

35. Molybdopterin adenylyltransferase, EC 2.7.7.75
   ATP + H+ + Molybdopterin → Adenylated molybdopterin + Diphosphate  (cytosol)
   Genes: WP_078808968.1

36. Bis-molybdenum cofactor synthase
   Molybdenum cofactor + Adenylated molybdopterin → AMP + Bis-molybdenum cofactor + Cu2+  (cytosol)
   Genes: WP_078808973.1 or WP_078810562.1

37. Bis-molybdopterin guanine dinucleotide synthase (single GDP)
   Bis-molybdenum cofactor + GTP + H+ → Bis-molybdopterin mono-guanine dinucleotide + Diphosphate  (cytosol)
   Genes: WP_078810662.1 or WP_078810670.1

38. Bis-molybdopterin guanine dinucleotide synthase
   Bis-molybdopterin mono-guanine dinucleotide + GTP + H+ → Bis-molybdopterin guanine dinucleotide + Diphosphate  (cytosol)
   Genes: WP_078810662.1 or WP_078810670.1

39. Molybdenum cofactor synthase
   2 H+ + Molybdate + Adenylated molybdopterin → AMP + Cu2+ + H2O + Molybdenum cofactor  (cytosol)
   Genes: WP_078808973.1 or WP_078810562.1

40. Glutamyl-tRNA synthetase, EC 6.1.1.24
   ATP + L-Glutamate + TRNA (Glu) → AMP + L-Glutamyl-tRNA(Glu) + Diphosphate  (cytosol)
   Genes: WP_078810943.1

41. Glutamyl-tRNA reductase, EC 1.2.1.70
   L-Glutamyl-tRNA(Glu) + H+ + NADPH → L-Glutamate 1-semialdehyde + NADP+ + TRNA (Glu)  (cytosol)
   Genes: WP_078809954.1

42. Glutamate-1-semialdehyde aminotransferase, EC 5.4.3.8
   L-Glutamate 1-semialdehyde ⇌ 5-Amino-4-oxopentanoate  (cytosol)
   Genes: WP_078809944.1

43. Porphobilinogen synthase, EC 4.2.1.24
   2 5-Amino-4-oxopentanoate → H+ + 2 H2O + Porphobilinogen  (cytosol)
   Genes: WP_078809948.1

44. Hydroxymethylbilane synthase, EC 4.3.1.8
   H2O + 4 Porphobilinogen → Hydroxymethylbilane + 4 Ammonium  (cytosol)
   Genes: WP_078809951.1

45. Uroporphyrinogen-III synthase, EC 4.2.1.75
   Hydroxymethylbilane → H2O + Uroporphyrinogen III  (cytosol)
   Genes: WP_078809950.1

46. Uroporphyrinogen methyltransferase, EC 2.1.1.107
   2 S-Adenosyl-L-methionine + Uroporphyrinogen III → 2 S-Adenosyl-L-homocysteine + Dihydrosirohydrochlorin + H+  (cytosol)
   Genes: WP_078809950.1

47. Sirohydrochlorin dehydrogenase (NAD), EC 1.3.1.76
   Dihydrosirohydrochlorin + NAD+ → H+ + NADH + Sirohydrochlorin  (cytosol)
   Genes: WP_078809952.1

48. Sirohydrochlorin ferrochelatase, EC 4.99.1.4
   Fe2+ + Sirohydrochlorin → 3 H+ + Siroheme  (cytosol)
   Genes: WP_078809952.1

49. Uroporphyrinogen decarboxylase (uroporphyrinogen III), EC 4.1.1.37
   4 H+ + Uroporphyrinogen III → 4 CO2 + Coproporphyrinogen III  (cytosol)

50. Coproporphyrinogen oxidase (O2 required), EC 1.3.3.3
   Coproporphyrinogen III + 2 H+ + O2 → 2 CO2 + 2 H2O + Protoporphyrinogen IX  (cytosol)
   Genes: WP_078810125.1 or WP_078810798.1

51. Protoporphyrinogen oxidase (aerobic), EC 1.3.3.4
   1.5 O2 + Protoporphyrinogen IX → 3 H2O + Protoporphyrin  (cytosol)
   Genes: WP_078809479.1

52. Ferrochelatase, EC 4.99.1.1
   Fe2+ + Protoporphyrin → 2 H+ + Protoheme  (cytosol)

53. O-Phospho-4-hydroxy-L-threonine:2-oxoglutarate aminotransferase, EC 2.6.1.52
   L-Glutamate + 2-Oxo-3-hydroxy-4-phosphobutanoate ⇌ 2-Oxoglutarate + O-Phospho-4-hydroxy-L-threonine  (cytosol)

54. 4-Hydroxy-L-threonine synthase, EC 4.2.3.1
   H2O + O-Phospho-4-hydroxy-L-threonine → 4-Hydroxy-L-threonine + Phosphate  (cytosol)
   Genes: WP_078809558.1

55. 4-Hydroxy-L-threonine kinase, EC 2.7.1
   4-Hydroxy-L-threonine + ATP → ADP + H+ + O-Phospho-4-hydroxy-L-threonine  (cytosol)

56. S-adenosylmethione:2-demethylmenaquinone methyltransferase
   2-Demethylmenaquinone 8 + S-Adenosyl-L-methionine → S-Adenosyl-L-homocysteine + H+ + Menaquinone 8  (cytosol)
   Genes: WP_078809957.1

57. L-aspartate oxidase
   L-Aspartate + Menaquinone 8 → H+ + Iminoaspartate + Menaquinol 8  (cytosol)
   Genes: WP_078809577.1

58. Quinolinate synthase, EC 2.5.1.72
   Dihydroxyacetone phosphate + Iminoaspartate → 2 H2O + Phosphate + Quinolinate  (cytosol)
   Genes: WP_078809578.1

59. Nicotinate-nucleotide diphosphorylase (carboxylating), EC 2.4.2.19
   2 H+ + 5-Phospho-alpha-D-ribose 1-diphosphate + Quinolinate → CO2 + Nicotinate D-ribonucleotide + Diphosphate  (cytosol)
   Genes: WP_078809576.1

60. 4-amino-2-methyl-5-phosphomethylpyrimidine synthetase
   5-amino-1-(5-phospho-D-ribosyl)imidazole + H2O + NAD+ → 4-Amino-2-methyl-5-phosphomethylpyrimidine + 2 Formate + 3 H+ + NADH  (cytosol)
   Genes: WP_078811210.1

61. Phosphomethylpyrimidine kinase, EC 2.7.4.7
   4-Amino-2-methyl-5-phosphomethylpyrimidine + ATP → 2-Methyl-4-amino-5-hydroxymethylpyrimidine diphosphate + ADP  (cytosol)
   Genes: WP_078809602.1

62. Aspartate 1-decarboxylase, EC 4.1.1.15
   L-Aspartate + H+ → Beta-Alanine + CO2  (cytosol)
   Genes: WP_078811088.1

63. Pantothenate synthase, EC 6.3.2.1
   Beta-Alanine + ATP + (R)-Pantoate → AMP + H+ + (R)-Pantothenate + Diphosphate  (cytosol)
   Genes: WP_078811087.1

64. Pantothenate kinase, EC 2.7.1.33
   ATP + (R)-Pantothenate → D-4'-Phosphopantothenate + ADP + H+  (cytosol)
   Genes: WP_078811091.1

65. Phosphopantothenate-cysteine ligase, EC 6.3.2.5
   D-4'-Phosphopantothenate + CTP + L-Cysteine → N-((R)-4-Phosphopantothenoyl)-L-cysteine + CMP + H+ + Diphosphate  (cytosol)
   Genes: WP_078808683.1

66. Phosphopantothenoylcysteine decarboxylase, EC 4.1.1.36
   N-((R)-4-Phosphopantothenoyl)-L-cysteine + H+ → CO2 + Pantetheine 4'-phosphate  (cytosol)
   Genes: WP_078808683.1

67. Pantetheine-phosphate adenylyltransferase, EC 2.7.7.3
   ATP + H+ + Pantetheine 4'-phosphate → Dephospho-CoA + Diphosphate  (cytosol)
   Genes: WP_078808568.1

68. Dephospho-CoA kinase, EC 2.7.1.24
   ATP + Dephospho-CoA → ADP + CoA + H+  (cytosol)
   Genes: WP_078809213.1

69. L-aspartate oxidase
   L-Aspartate + Ubiquinone-8 → H+ + Iminoaspartate + Ubiquinol-8  (cytosol)
   Genes: WP_078809577.1

70. L-aspartate oxidase, EC 1.5.99
   L-Aspartate + Fumarate → H+ + Iminoaspartate + Succinate  (cytosol)
   Genes: WP_078809577.1

71. L-aspartate oxidase, EC 1.4.3.16
   L-Aspartate + O2 → H+ + Hydrogen peroxide + Iminoaspartate  (cytosol)
   Genes: WP_078809577.1

72. Biotin synthase, EC 2.8.1.6
   S-Adenosyl-L-methionine + Dethiobiotin + Sulfur → Biotin + 5'-Deoxyadenosine + H+ + L-Methionine  (cytosol)
   Genes: WP_078808860.1

73. Cyclic pyranopterin monophosphate synthase, EC 4.1.99.18
   GTP + H2O → Cyclic pyranopterin monophosphate + Diphosphate  (cytosol)
   Genes: WP_078808970.1 and WP_078808971.1

74. 3,4-Dihydroxy-2-butanone-4-phosphate synthase, EC 4.1.99.12
   D-Ribulose 5-phosphate → 3,4-dihydroxy-2-butanone 4-phosphate + Formate + H+  (cytosol)
   Genes: WP_078808664.1

75. Riboflavin synthase, EC 2.5.1.78
   4-(1-D-Ribitylamino)-5-aminouracil + 3,4-dihydroxy-2-butanone 4-phosphate → 6,7-Dimethyl-8-(1-D-ribityl)lumazine + 2 H2O + Phosphate  (cytosol)
   Genes: WP_078808663.1 or (WP_078808663.1 and WP_078808665.1)

76. Riboflavin synthase, EC 2.5.1.9
   2 6,7-Dimethyl-8-(1-D-ribityl)lumazine → 4-(1-D-Ribitylamino)-5-aminouracil + Riboflavin  (cytosol)
   Genes: WP_078808663.1 or (WP_078808663.1 and WP_078808665.1)

77. Riboflavin kinase, EC 2.7.1.26
   ATP + Riboflavin → ADP + FMN + H+  (cytosol)
   Genes: WP_078808797.1

78. FMN adenylyltransferase, EC 2.7.7.2
   ATP + FMN + H+ → FAD + Diphosphate  (cytosol)
   Genes: WP_078808797.1

79. Erythrose 4-phosphate dehydrogenase, EC 1.2.1.72
   D-Erythrose 4-phosphate + H2O + NAD+ ⇌ 4-Phospho-D-erythronate + 2 H+ + NADH  (cytosol)
   Genes: WP_078809267.1

80. Erythronate 4-phosphate (4per) dehydrogenase, EC 1.1.1.290
   4-Phospho-D-erythronate + NAD+ ⇌ H+ + NADH + 2-Oxo-3-hydroxy-4-phosphobutanoate  (cytosol)
   Genes: WP_078811044.1

81. GDP diphosphokinase, EC 2.7.6.5
   ATP + GDP → AMP + H+ + Guanosine 3',5'-bis(diphosphate)  (cytosol)
   Genes: WP_078810122.1

82. Guanosine-3',5'-bis(diphosphate) 3'-diphosphatase, EC 3.1.7.2
   H2O + Guanosine 3',5'-bis(diphosphate) → GDP + Diphosphate  (cytosol)

83. GTP cyclohydrolase I, EC 3.5.4.16
   GTP + H2O → 2-Amino-4-hydroxy-6-(erythro-1,2,3-trihydroxypropyl)dihydropteridine triphosphate + Formate + H+  (cytosol)
   Genes: WP_078808728.1

84. Dihydroneopterin triphosphate pyrophosphatase, EC 3.6.1.67
   2-Amino-4-hydroxy-6-(erythro-1,2,3-trihydroxypropyl)dihydropteridine triphosphate + H2O → Dihydroneopterin monophosphate + H+ + Diphosphate  (cytosol)
   Genes: WP_078809847.1 or WP_078810261.1

85. Dihydroneopterin monophosphate dephosphorylase, EC 3.6.1.-
   Dihydroneopterin monophosphate + H2O → Dihydroneopterin + Phosphate  (cytosol)
   Genes: WP_078809847.1 or WP_078810261.1 or WP_078810600.1

86. Dihydroneopterin aldolase reversible, EC 4.1.2.25
   Dihydroneopterin ⇌ 6-hydroxymethyl dihydropterin + Glycolaldehyde  (cytosol)
   Genes: WP_078810200.1 or WP_078810492.1

87. 6-hydroxymethyl-dihydropterin pyrophosphokinase, EC 2.7.6.3
   6-hydroxymethyl dihydropterin + ATP → 6-hydroxymethyl-dihydropterin pyrophosphate + AMP + H+  (cytosol)

88. GTP cyclohydrolase II (25drapp), EC 3.5.4.25
   GTP + 3 H2O → 2,5-Diamino-6-(ribosylamino)-4-(3H)-pyrimidinone 5'-phosphate + Formate + 2 H+ + Diphosphate  (cytosol)
   Genes: WP_078808664.1

89. Diaminohydroxyphosphoribosylaminopryrimidine deaminase (25drapp), EC 3.5.4.26
   2,5-Diamino-6-(ribosylamino)-4-(3H)-pyrimidinone 5'-phosphate + H+ + H2O → 5-Amino-6-(5'-phosphoribosylamino)uracil + Ammonium  (cytosol)
   Genes: WP_078808666.1

90. 5-amino-6-(5-phosphoribosylamino)uracil reductase, EC 1.1.1.193
   5-Amino-6-(5'-phosphoribosylamino)uracil + H+ + NADPH → 5-Amino-6-(5'-phosphoribitylamino)uracil + NADP+  (cytosol)
   Genes: WP_078808666.1

91. Pyrimidine phosphatase, EC 3.1.3.-
   5-Amino-6-(5'-phosphoribitylamino)uracil + H2O → 4-(1-D-Ribitylamino)-5-aminouracil + Phosphate  (cytosol)

92. GTP diphosphokinase, EC 2.7.6.5
   ATP + GTP → AMP + Guanosine 3'-diphosphate 5'-triphosphate + H+  (cytosol)
   Genes: WP_078810122.1

93. Guanosine 3'-diphosphate 5'-triphosphate 3'-diphosphatase, EC 3.1.7.2
   Guanosine 3'-diphosphate 5'-triphosphate + H2O → GTP + Diphosphate  (cytosol)

94. Hydroxymethylpyrimidine kinase (ATP), EC 2.7.1.49
   4-Amino-5-hydroxymethyl-2-methylpyrimidine + ATP → 4-Amino-2-methyl-5-phosphomethylpyrimidine + ADP + H+  (cytosol)
   Genes: WP_078809602.1

95. 3-methyl-2-oxobutanoate hydroxymethyltransferase, EC 2.1.2.11
   3-Methyl-2-oxobutanoate + H2O + 5,10-Methylenetetrahydrofolate → 2-Dehydropantoate + 5,6,7,8-Tetrahydrofolate  (cytosol)
   Genes: WP_078811086.1

96. 2-dehydropantoate 2-reductase, EC 1.1.1.169
   2-Dehydropantoate + H+ + NADPH → NADP+ + (R)-Pantoate  (cytosol)
   Genes: WP_078809004.1

97. NAD diphosphatase, EC 3.6.1.9
   H2O + NAD+ → AMP + 2 H+ + NMN  (cytosol)
   Genes: WP_078808929.1

98. NAD kinase, EC 2.7.1.23
   ATP + NAD+ → ADP + H+ + NADP+  (cytosol)
   Genes: WP_078810440.1

99. NAD synthase (nh3), EC 6.3.1.5
   ATP + Deamino-NAD+ + Ammonium → AMP + H+ + NAD+ + Diphosphate  (cytosol)
   Genes: WP_078809503.1

100. Nicotinamidase, EC 3.5.1.19
   H2O + Nicotinamide → Nicotinate + Ammonium  (cytosol)

101. Naphthoate synthase, EC 4.1.3.36
   O-Succinylbenzoyl-CoA → CoA + 1,4-Dihydroxy-2-naphthoate  (cytosol)

102. Ribosylnicotinamide kinase, EC 2.7.1.22
   ATP + N Ribosylnicotinamide C11H15N2O5 → ADP + H+ + NMN  (cytosol)
   Genes: WP_078809772.1

103. Tyrosine lyase, EC 4.1.99.19
   S-Adenosyl-L-methionine + NADPH + L-Tyrosine → P-Cresol + 5'-Deoxyadenosine + Dehydroglycine + H+ + L-Methionine + NADP+  (cytosol)
   Genes: WP_078809574.1

Subsystem: Cofactor and Prosthetic Group Biosynthesis